Transport, Outer Membrane Porin in Longilinea arvoryzae KOME 1
Subsystem of EMBL GEMs Longilinea arvoryzae KOME 1, a genome-scale metabolic model of Longilinea arvoryzae KOME 1. It holds 19 reactions.
The model file names no subsystems; reactions are grouped by the subsystem or pathway that their identifiers have in BiGG, VMH, KEGG or MetaCyc, so a group may be only a fragment of its pathway.

reaction | equation | compartment | EC | gene rule | PMID
Arsenite transport via diffusion (extracellular to periplasm) | Arsenite [extracellular space] ⇌ Arsenite [periplasm] | several | - | - | -
Butyrate transport via diffusion (extracellular to periplasm) | Butyrate (n-C4:0) [extracellular space] ⇌ Butyrate (n-C4:0) [periplasm] | several | - | - | -
L-Cysteinylglycine transport via diffusion (extracellular to periplasm) | Cys-Gly [extracellular space] ⇌ Cys-Gly [periplasm] | several | - | - | -
Chloride (Cl-1) transport via diffusion (extracellular to periplasm) | Chloride [extracellular space] ⇌ Chloride [periplasm] | several | - | - | -
Cobalt (Co+2) transport via diffusion (extracellular to periplasm) | Co2+ [extracellular space] ⇌ Co2+ [periplasm] | several | - | - | -
Copper (Cu+2) transport via diffusion (extracellular to periplasm) | Cu2+ [extracellular space] ⇌ Cu2+ [periplasm] | several | - | - | -
D-Alanine transport via diffusion (extracellular to periplasm) | D-Alanine [extracellular space] ⇌ D-Alanine [periplasm] | several | - | - | -
Iron (III) transport via diffusion (extracellular to periplasm) | Fe3+ [extracellular space] ⇌ Fe3+ [periplasm] | several | - | - | -
D-glucose 1-phosphate transport via diffusion | D-Glucose 1-phosphate [extracellular space] ⇌ D-Glucose 1-phosphate [periplasm] | several | - | - | -
D-galactose 1-phosphate transport via diffusion (extracellular to periplasm) | Alpha-D-Galactose 1-phosphate [extracellular space] ⇌ Alpha-D-Galactose 1-phosphate [periplasm] | several | - | - | -
H2O transport via diffusion (extracellular to periplasm) | H2O [extracellular space] ⇌ H2O [periplasm] | several | - | none (spontaneous) | -
Lactose transport via diffusion (extracellular to periplasm) | Lactose [extracellular space] ⇌ Lactose [periplasm] | several | - | - | -
Melibiose transport via diffusion (extracellular to periplasm) | Melibiose [extracellular space] ⇌ Melibiose [periplasm] | several | - | - | -
Ammonia transport via diffusion (extracellular to periplasm) | Ammonium [extracellular space] ⇌ Ammonium [periplasm] | several | - | none (spontaneous) | -
L-Prolinylglycine transport via diffusion (extracellular to periplasm) | L-Prolinylglycine [extracellular space] ⇌ L-Prolinylglycine [periplasm] | several | - | - | -
Ribose transport via diffusion (extracellular to periplasm) | D-Ribose [extracellular space] ⇌ D-Ribose [periplasm] | several | - | - | -
Sucrose transport transport via diffusion (extracellular to periplasm) | Sucrose [extracellular space] ⇌ Sucrose [periplasm] | several | - | - | -
L-threonine transport via diffusion (extracellular to periplasm) | L-Threonine [extracellular space] ⇌ L-Threonine [periplasm] | several | - | - | -
L-xylulose transport via diffusion (extracellular to periplasm) | L-Xylulose [extracellular space] ⇌ L-Xylulose [periplasm] | several | - | - | -